Selenocysteinyl-tRNA(Sec) biosynthesis in Streptomyces aurantiacus

Class: Aminoacyl-tRNA biosynthesis. Proteins placed by automatic annotation (unreviewed entries).

Sub-pathway: L-seryl-tRNA(Sec) from L-serine and tRNA(Sec)
Step 1 of 1: serine--tRNA ligase (EC 6.1.1.11). Genes: serS (GCM10017557_41150, A0A7G1P648)
  tRNA(Ser) + L-serine + ATP = L-seryl-tRNA(Ser) + AMP + diphosphate + H(+) [RHEA:12292]
  tRNA(Sec) + L-serine + ATP = L-seryl-tRNA(Sec) + AMP + diphosphate + H(+) [RHEA:42580]
